Pathway: Two-component system - Bdellovibrio bacteriopascens
KEGG pathway bdv02020
Organism: Bdellovibrio bacteriopascens (Prokaryotes > Bacteria > Bdellovibrionota > Bdellovibrio)
The steps and any description are KEGG's general ones. This genome's genes are matched to them by orthology.
Only part of this genome's gene assignments is listed here.
Class: Environmental Information Processing > Signal transduction

Genes
* rpoN (QJS83_06125): RNA polymerase sigma-54 factor [K03092]
